AMP biosynthesis via salvage pathway in Sphingomonas gilva

Class: Purine metabolism. Proteins placed by automatic annotation (unreviewed entries).

Sub-pathway: AMP from ADP
Step 1 of 1: adenylate kinase (EC 2.7.4.3). Genes: adk (D1610_03665, A0A396RT02)
  AMP + ATP = 2 ADP [RHEA:12973]

Sub-pathway: AMP from adenine
Step 1 of 1: adenine phosphoribosyltransferase (EC 2.4.2.7). Genes: apt (D1610_04545, A0A396RTD3)
  AMP + diphosphate = 5-phospho-alpha-D-ribose 1-diphosphate + adenine [RHEA:16609]
